A KEGG organism pathway
Organism: Fulvivirga ligni (Prokaryotes > Bacteria > Bacteroidota > Fulvivirga)
The steps and any description are KEGG's general ones. This genome's genes are matched to them by orthology.

Reaction sequence 1 (genes listed for only part of it)
1) GTP => 2,5-Diamino-6-(5-phospho-D-ribosylamino)pyrimidin-4(3H)-one. GTP + 4 H2O <=> Formate + 2,5-Diamino-6-(5-phospho-D-ribosylamino)pyrimidin-4(3H)-one + 2 Orthophosphate (R00425, EC 3.5.4.25). Catalysed by 3,4-dihydroxy 2-butanone 4-phosphate synthase / GTP cyclohydrolase II: LVD16_10905.
2) 2,5-Diamino-6-(5-phospho-D-ribosylamino)pyrimidin-4(3H)-one => 5-Amino-6-(5'-phosphoribosylamino)uracil. 2,5-Diamino-6-(5-phospho-D-ribosylamino)pyrimidin-4(3H)-one + H2O <=> 5-Amino-6-(5'-phosphoribosylamino)uracil + Ammonia (R03459, EC 3.5.4.26). Catalysed by diaminohydroxyphosphoribosylaminopyrimidine deaminase / 5-amino-6-(5-phosphoribosylamino)uracil reductase: ribD (LVD16_05240).
3) 5-Amino-6-(5'-phosphoribosylamino)uracil => 5-Amino-6-(5'-phospho-D-ribitylamino)uracil. 5-Amino-6-(5'-phospho-D-ribitylamino)uracil + NADP+ <=> 5-Amino-6-(5'-phosphoribosylamino)uracil + NADPH + H+ (R03458, EC 1.1.1.193). Catalysed by diaminohydroxyphosphoribosylaminopyrimidine deaminase / 5-amino-6-(5-phosphoribosylamino)uracil reductase: ribD.
4) 5-Amino-6-(5'-phospho-D-ribitylamino)uracil => 5-Amino-6-(1-D-ribitylamino)uracil. Reaction R07280. No gene is listed for this step.
5) New starting compound: D-Ribulose 5-phosphate => L-3,4-Dihydroxybutan-2-one 4-phosphate. D-Ribulose 5-phosphate <=> L-3,4-Dihydroxybutan-2-one 4-phosphate + Formate (R07281, EC 4.1.99.12). Catalysed by 3,4-dihydroxy 2-butanone 4-phosphate synthase / GTP cyclohydrolase II: LVD16_10905.
6) 5-Amino-6-(1-D-ribitylamino)uracil + L-3,4-Dihydroxybutan-2-one 4-phosphate => 6,7-Dimethyl-8-(D-ribityl)lumazine. 5-Amino-6-(1-D-ribitylamino)uracil + L-3,4-Dihydroxybutan-2-one 4-phosphate <=> 6,7-Dimethyl-8-(D-ribityl)lumazine + 2 H2O + Orthophosphate (R04457, EC 2.5.1.78). Catalysed by 6,7-dimethyl-8-ribityllumazine synthase: ribH (LVD16_01000).
7) 6,7-Dimethyl-8-(D-ribityl)lumazine => Riboflavin. 2 6,7-Dimethyl-8-(D-ribityl)lumazine <=> Riboflavin + 5-Amino-6-(1-D-ribitylamino)uracil (R00066, EC 2.5.1.9). Catalysed by riboflavin synthase: LVD16_21525.
8) Riboflavin => FMN. ATP + Riboflavin <=> ADP + FMN (R00549, EC 2.7.1.26). Catalysed by riboflavin kinase / FMN adenylyltransferase: LVD16_24310.
9) FMN => FAD. ATP + FMN <=> Diphosphate + FAD (R00161, EC 2.7.7.2). Catalysed by riboflavin kinase / FMN adenylyltransferase: LVD16_24310.

Compounds on the reference map, across all species
FAD; GTP; FMN; D-Ribulose 5-phosphate; Dimethylallyl diphosphate; Riboflavin; Ribitol; Reduced riboflavin; 5-Amino-6-(5'-phosphoribosylamino)uracil; 2,5-Diamino-6-(5-phospho-D-ribosylamino)pyrimidin-4(3H)-one; FADH2; Prenol; Lumichrome; Reduced FMN; Dimethylbenzimidazole; 6,7-Dimethyl-8-(D-ribityl)lumazine; 5-Amino-6-(5'-phospho-D-ribitylamino)uracil; 5-Amino-6-(1-D-ribitylamino)uracil; 7-Hydroxy-6-methyl-8-ribityllumazine; L-3,4-Dihydroxybutan-2-one 4-phosphate; 2-Amino-5-formylamino-6-(5-phospho-D-ribosylamino)pyrimidin-4(3H)-one; 2,5-Diamino-6-(5-phospho-D-ribitylamino)pyrimidin-4(3H)-one; Dimethylallyl phosphate; Prenylated FMNH2

This pathway is Riboflavin metabolism - Fulvivirga ligni.
KEGG pathway flw00740
Class: Metabolism > Metabolism of cofactors and vitamins

Related pathways
  Pentose phosphate pathway; Pentose and glucuronate interconversions; Purine metabolism; Porphyrin metabolism; Terpenoid backbone biosynthesis
